Path2Models BMID000000141976: alpha-Linolenic acid metabolism
Organism: Streptomyces flavogriseus (strain ATCC 33331 / DSM 40990 / IAF-45CD)
10 reactions and 22 genes.
The model assigns no subsystems; reactions are grouped by the KEGG pathway of their KEGG reaction, so a group may be only a fragment of its pathway. Arrows are two-way because the pipeline did not curate directions.

1. R07896 (MNXR60557_i), EC 1.3.3.6
   FADH2 + OPC4-trans-2-enoyl-CoA ⇌ OPC4-CoA + FAD  (intracellular)
   Genes: Sfla_5665 or Sfla_5925

2. R07892 (MNXR60556_i), EC 1.3.3.6
   FADH2 + OPC6-trans-2-enoyl-CoA ⇌ OPC6-CoA + FAD  (intracellular)
   Genes: Sfla_5665 or Sfla_5925

3. R07888 (MNXR60555_i), EC 1.3.3.6
   FADH2 + OPC8-trans-2-enoyl-CoA ⇌ OPC8-CoA + FAD  (intracellular)
   Genes: Sfla_5665 or Sfla_5925

4. R07897 (MNXR17656_i), EC 4.2.1.17, 4.2.1.74
   H2O + OPC4-trans-2-enoyl-CoA ⇌ OPC4-3-hydroxyacyl-CoA  (intracellular)
   Genes: MetaCyc_GI5Y_151_MONOMER or MetaCyc_GI5Y_164_MONOMER or MetaCyc_GI5Y_228_MONOMER or MetaCyc_GI5Y_664_MONOMER or MetaCyc_GI5Y_1132_MONOMER or MetaCyc_GI5Y_1384_MONOMER or MetaCyc_GI5Y_1894_MONOMER or MetaCyc_GI5Y_2169_MONOMER or MetaCyc_GI5Y_2344_MONOMER or MetaCyc_GI5Y_2702_MONOMER or MetaCyc_GI5Y_5051_MONOMER or MetaCyc_GI5Y_5206_MONOMER or MetaCyc_GI5Y_6311_MONOMER

5. R07898 (MNXR17657_i), EC 1.1.1.211, 1.1.1.35
   H(+) + NADH(2-) + OPC4-3-ketoacyl-CoA ⇌ OPC4-3-hydroxyacyl-CoA + NAD(+)  (intracellular)
   Genes: MetaCyc_GI5Y_681_MONOMER or MetaCyc_GI5Y_905_MONOMER or MetaCyc_GI5Y_1138_MONOMER or MetaCyc_GI5Y_1223_MONOMER or MetaCyc_GI5Y_1958_MONOMER or MetaCyc_GI5Y_5325_MONOMER

6. R07890 (MNXR17649_i), EC 1.1.1.211, 1.1.1.35
   H(+) + NADH(2-) + OPC8-3-ketoacyl-CoA ⇌ OPC8-3-hydroxyacyl-CoA + NAD(+)  (intracellular)
   Genes: MetaCyc_GI5Y_681_MONOMER or MetaCyc_GI5Y_905_MONOMER or MetaCyc_GI5Y_1138_MONOMER or MetaCyc_GI5Y_1223_MONOMER or MetaCyc_GI5Y_1958_MONOMER or MetaCyc_GI5Y_5325_MONOMER

7. R07889 (MNXR17648_i), EC 4.2.1.17, 4.2.1.74
   H2O + OPC8-trans-2-enoyl-CoA ⇌ OPC8-3-hydroxyacyl-CoA  (intracellular)
   Genes: MetaCyc_GI5Y_151_MONOMER or MetaCyc_GI5Y_164_MONOMER or MetaCyc_GI5Y_228_MONOMER or MetaCyc_GI5Y_664_MONOMER or MetaCyc_GI5Y_1132_MONOMER or MetaCyc_GI5Y_1384_MONOMER or MetaCyc_GI5Y_1894_MONOMER or MetaCyc_GI5Y_2169_MONOMER or MetaCyc_GI5Y_2344_MONOMER or MetaCyc_GI5Y_2702_MONOMER or MetaCyc_GI5Y_5051_MONOMER or MetaCyc_GI5Y_5206_MONOMER or MetaCyc_GI5Y_6311_MONOMER

8. R07894 (MNXR17653_i), EC 1.1.1.211, 1.1.1.35
   H(+) + NADH(2-) + OPC6-3-ketoacyl-CoA ⇌ OPC6-3-hydroxyacyl-CoA + NAD(+)  (intracellular)
   Genes: MetaCyc_GI5Y_681_MONOMER or MetaCyc_GI5Y_905_MONOMER or MetaCyc_GI5Y_1138_MONOMER or MetaCyc_GI5Y_1223_MONOMER or MetaCyc_GI5Y_1958_MONOMER or MetaCyc_GI5Y_5325_MONOMER

9. R07893 (MNXR17652_i), EC 4.2.1.17, 4.2.1.74
   H2O + OPC6-trans-2-enoyl-CoA ⇌ OPC6-3-hydroxyacyl-CoA  (intracellular)
   Genes: MetaCyc_GI5Y_151_MONOMER or MetaCyc_GI5Y_164_MONOMER or MetaCyc_GI5Y_228_MONOMER or MetaCyc_GI5Y_664_MONOMER or MetaCyc_GI5Y_1132_MONOMER or MetaCyc_GI5Y_1384_MONOMER or MetaCyc_GI5Y_1894_MONOMER or MetaCyc_GI5Y_2169_MONOMER or MetaCyc_GI5Y_2344_MONOMER or MetaCyc_GI5Y_2702_MONOMER or MetaCyc_GI5Y_5051_MONOMER or MetaCyc_GI5Y_5206_MONOMER or MetaCyc_GI5Y_6311_MONOMER

10. R07902 (MNXR60559_i), EC 3.1.2.20, 3.2.1.-
   H2O + jasmonoyl-CoA ⇌ H(+) + CoA + (+)-7-iso-jasmonate  (intracellular)
   Genes: MetaCyc_GI5Y_4182_MONOMER